A KEGG organism pathway
Organism: Tardiphaga alba (Prokaryotes > Bacteria > Alphaproteobacteria > Tardiphaga)
The steps and any description are KEGG's general ones. This genome's genes are matched to them by orthology.

Reactions
- Nicotinate => 6-Hydroxynicotinate. Nicotinate + H2O + 2 Ferricytochrome <=> 6-Hydroxynicotinate + 2 Ferrocytochrome + 2 H+ (R09473, EC 1.17.2.1). Catalysed by nicotinate dehydrogenase subunit A: RPMA_03640; nicotinate dehydrogenase subunit B: RPMA_03635.
- 2,5-Dihydroxypyridine => N-Formylmaleamic acid. 2,5-Dihydroxypyridine + Oxygen <=> N-Formylmaleamic acid (R09125, EC 1.13.11.9). Catalysed by 2,5-dihydroxypyridine 5,6-dioxygenase: RPMA_17200.
- L-Aspartate => Iminoaspartate. L-Aspartate + NAD+ <=> Iminoaspartate + NADH + H+ (R07410, EC 1.4.1.21). Catalysed by aspartate dehydrogenase: RPMA_18060.
- L-Aspartate => Iminoaspartate. L-Aspartate + NADP+ <=> Iminoaspartate + NADPH + H+ (R07407, EC 1.4.1.21). Catalysed by aspartate dehydrogenase: RPMA_18060.
- Deamino-NAD+ => NAD+. ATP + Deamino-NAD+ + Ammonia <=> AMP + Diphosphate + NAD+ (R00189, EC 6.3.1.5). Catalysed by NAD+ synthase: RPMA_11410.
- Succinate semialdehyde => Succinate. Succinate semialdehyde + NAD+ + H2O <=> Succinate + NADH + H+ (R00713, EC 1.2.1.16). Catalysed by succinate-semialdehyde dehydrogenase / glutarate-semialdehyde dehydrogenase: RPMA_00175, RPMA_07470, RPMA_21385.
- Succinate semialdehyde => Succinate. Succinate semialdehyde + NADP+ + H2O <=> Succinate + NADPH + H+ (R00714, EC 1.2.1.16, 1.2.1.79). Catalysed by succinate-semialdehyde dehydrogenase / glutarate-semialdehyde dehydrogenase: RPMA_00175, RPMA_07470, RPMA_21385.
- Nicotinate D-ribonucleotide <=> Nicotinate. Nicotinate D-ribonucleotide + Diphosphate + ADP + Orthophosphate <=> Nicotinate + 5-Phospho-alpha-D-ribose 1-diphosphate + ATP + H2O + H+ (R01724, EC 6.3.4.21). Catalysed by nicotinate phosphoribosyltransferase: pncB (RPMA_11200).
- Nicotinate D-ribonucleotide => Nicotinate D-ribonucleoside. Nicotinate D-ribonucleotide + H2O <=> Nicotinate D-ribonucleoside + Orthophosphate (R03346, EC 3.1.3.5). Catalysed by 5'-nucleotidase: RPMA_07075; 5'/3'-nucleotidase: surE (RPMA_15755).
- Deamino-NAD+ => Nicotinate D-ribonucleotide. Deamino-NAD+ + H2O <=> AMP + Nicotinate D-ribonucleotide (R03004, EC 3.6.1.22, 3.6.1.9). Catalysed by NAD+ diphosphatase: RPMA_04670; nucleoside triphosphate diphosphatase: RPMA_14865.
- Nicotinamide => Nicotinate. Nicotinamide + H2O <=> Nicotinate + Ammonia (R01268, EC 3.5.1.19). Catalysed by nicotinamidase/pyrazinamidase: pncA (RPMA_01265).
- NAD+ => Nicotinamide D-ribonucleotide. NAD+ + H2O <=> AMP + Nicotinamide D-ribonucleotide (R00103, EC 3.6.1.22, 3.6.1.9). Catalysed by NAD+ diphosphatase: RPMA_04670; nucleoside triphosphate diphosphatase: RPMA_14865.
- NAD+ => NADP+. ATP + NAD+ <=> ADP + NADP+ (R00104, EC 2.7.1.23). Catalysed by NAD+ kinase: RPMA_18610.
- NAD+ <=> NADP+. NADPH + NAD+ <=> NADP+ + NADH (R00112, EC 1.6.1.1). Catalysed by NAD(P) transhydrogenase: RPMA_27495.
- NAD+ => Nicotinamide. NAD+ + Histone N6-acetyl-L-lysine + H2O <=> Nicotinamide + Histone-L-lysine + O-Acetyl-ADP-ribose + H+ (R10633, EC 2.3.1.286). Catalysed by NAD-dependent protein deacetylase/lipoamidase: RPMA_14555.
- NAD+ => Nicotinamide. NAD+ + Protein N6-acetyl-L-lysine + H2O <=> Nicotinamide + Protein lysine + O-Acetyl-ADP-ribose + H+ (R10634, EC 2.3.1.286). Catalysed by NAD-dependent protein deacetylase/lipoamidase: RPMA_14555.
- NAD+ <=> NADP+. NADPH + NAD+ + H+ <=> NADP+ + NADH + H+ (R13176, EC 7.1.1.1). Catalysed by proton-translocating NAD(P)+ transhydrogenase subunit alpha: RPMA_24160, RPMA_24165; proton-translocating NAD(P)+ transhydrogenase subunit beta: RPMA_24155.
- Nicotinamide D-ribonucleotide => Nicotinate D-ribonucleotide. Nicotinamide D-ribonucleotide + H2O <=> Nicotinate D-ribonucleotide + Ammonia (R02322, EC 3.5.1.42). Catalysed by nicotinamide-nucleotide amidase: RPMA_14815.
- Nicotinamide D-ribonucleotide => Nicotinamide-beta-riboside. Nicotinamide D-ribonucleotide + H2O <=> Nicotinamide-beta-riboside + Orthophosphate (R02323, EC 3.1.3.5). Catalysed by 5'-nucleotidase: RPMA_07075; 5'/3'-nucleotidase: surE.

Name of this pathway: Nicotinate and nicotinamide metabolism - Tardiphaga alba
KEGG pathway talz00760
Class: Metabolism > Metabolism of cofactors and vitamins
